L-valine biosynthesis in [Pantoea] beijingensis

Class: Amino-acid biosynthesis. Proteins placed by automatic annotation (unreviewed entries).

Sub-pathway: L-valine from pyruvate
Step 1 of 4: acetolactate synthase (EC 2.2.1.6). Genes: ilvH (ED28_18825, A0A443I8Y2), ED28_18830 (A0A443I928), ED28_06550 (A0A443IFG0)
  2 pyruvate + H(+) = (2S)-2-acetolactate + CO2 [RHEA:25249]
Step 2 of 4: ketol-acid reductoisomerase (NADP(+)) (EC 1.1.1.86); ketol-acid reductoisomerase [NAD(P)(+)] (EC 1.1.1.383). Genes: ilvC (ED28_06520, A0A443IFF8)
  (2R)-2,3-dihydroxy-3-methylbutanoate + NADP(+) = (2S)-2-acetolactate + NADPH + H(+) [RHEA:22068]
  (2R,3R)-2,3-dihydroxy-3-methylpentanoate + NADP(+) = (S)-2-ethyl-2-hydroxy-3-oxobutanoate + NADPH + H(+) [RHEA:13493]
Step 3 of 4: dihydroxy-acid dehydratase (EC 4.2.1.9). Genes: ilvD (ED28_06535, A0A443IFE3)
  (2R)-2,3-dihydroxy-3-methylbutanoate = 3-methyl-2-oxobutanoate + H2O [RHEA:24809]
  (2R,3R)-2,3-dihydroxy-3-methylpentanoate = (S)-3-methyl-2-oxopentanoate + H2O [RHEA:27694]
Step 4 of 4: branched-chain-amino-acid transaminase (EC 2.6.1.42). Genes: ilvE (ED28_06540, A0A443IFF5)
  L-leucine + 2-oxoglutarate = 4-methyl-2-oxopentanoate + L-glutamate [RHEA:18321]
  L-isoleucine + 2-oxoglutarate = (S)-3-methyl-2-oxopentanoate + L-glutamate [RHEA:24801]
  L-valine + 2-oxoglutarate = 3-methyl-2-oxobutanoate + L-glutamate [RHEA:24813]
